LPS lipid A biosynthesis in Pseudobacteroides cellulosolvens ATCC 35603 = DSM 2933

Class: Bacterial outer membrane biogenesis. Proteins placed by automatic annotation (unreviewed entries).

Member: UDP-N-acetylglucosamine diphosphorylase (EC 2.7.7.23); glucosamine-1-phosphate N-acetyltransferase (EC 2.3.1.157). Genes: glmU (Bccel_2594, A0A0L6JNE4)
  N-acetyl-alpha-D-glucosamine 1-phosphate + UTP + H(+) = UDP-N-acetyl-alpha-D-glucosamine + diphosphate [RHEA:13509]
  alpha-D-glucosamine 1-phosphate + acetyl-CoA = N-acetyl-alpha-D-glucosamine 1-phosphate + CoA + H(+) [RHEA:13725]
